EMBL GEMs Dickeya zeae Ech586: genome-scale metabolic model of Dickeya zeae Ech586
Built automatically with CarveMe from the RefSeq genome (Machado et al. 2018, PMID 30192979).

The model has 2434 reactions, 1548 metabolites and 1248 genes. Metabolites by compartment: cytosol 883, periplasm 376, extracellular space 289.
The model file names no subsystems; reactions are grouped by the subsystem or pathway that their identifiers have in BiGG, VMH, KEGG or MetaCyc, so a group may be only a fragment of its pathway.

Subsystems (reactions, genes):
- Exchange and demand reactions: 287, 0
- Transport, Inner Membrane: 248, 189
- Transport, Outer Membrane Porin: 238, 9
- Glycerophospholipid metabolism: 223, 30
- Cofactor and Prosthetic Group Biosynthesis: 177, 172
- Cell Envelope Biosynthesis: 134, 65
- Nucleotide Salvage Pathway: 130, 76
- Alternate Carbon Metabolism: 117, 108
- Transport: 103, 146
- Membrane Lipid Metabolism: 64, 43
- Lipopolysaccharide Biosynthesis / Recycling: 58, 47
- Inorganic Ion Transport and Metabolism: 53, 57
- Transport, extracellular: 50, 33
- Oxidative Phosphorylation: 49, 71
- Arginine and proline metabolism: 38, 38
- Murein Recycling: 34, 32
- Transport, Outer Membrane: 32, 17
- Purine and Pyrimidine Biosynthesis: 25, 28
- Tyrosine, Tryptophan, and Phenylalanine Metabolism: 22, 29
- Glycolysis / Gluconeogenesis: 21, 33
- Methionine Metabolism: 20, 19
- Valine, leucine, and isoleucine metabolism: 17, 22
- Citric Acid Cycle: 16, 28
- Histidine metabolism: 15, 15
- Pyruvate metabolism: 13, 19
- Cysteine Metabolism: 13, 29
- Threonine and Lysine Metabolism: 13, 23
- Reactions with no subsystem: 13, 14
- Murein Biosynthesis: 12, 9
- Glycine and Serine Metabolism: 11, 18
- Pentose phosphate pathway: 11, 13
- Nitrogen metabolism: 10, 7
- Folate Metabolism: 9, 9
- Alanine and Aspartate Metabolism: 8, 14
- Anaplerotic Reactions: 8, 8
- Carbohydrates and related molecules: 7, 3
- 4 hydroxyphenylacetate catabolism: 6, 5
- Methylglyoxal Metabolism: 6, 12
- Lysine metabolism: 6, 4
- Tyrosine metabolism: 4, 3
- Aromatic Compound degradation: 4, 2
- Glutamate metabolism: 4, 6
- Glyoxylate and dicarboxylate metabolism: 4, 4
- Aromatic Acid Breakdown: 3, 9
- Fatty Acid Degradation: 3, 3
- Butanoate metabolism: 3, 3
- Sulfur metabolism: 3, 5
- Starch and sucrose metabolism: 3, 2
- Putative Transporters: 3, 3
- Fatty acid activation: 3, 2
- Fatty Acid Metabolism: 3, 4
- Glycine, serine, alanine, and threonine metabolism: 3, 2
- Glyoxylate Metabolism: 3, 2
- Fatty acid synthesis: 3, 2
- NAD Metabolism: 3, 1
- Glycerolipid metabolism: 2, 4
- Redox Metabolism: 2, 2
- ATP-driven transport: 2, 11
- Glycine, serine and threonine metabolism: 2, 1
- Other Amino Acid Metabolism: 2, 3
- Nucleotides: 2, 1
- Nucleotide Metabolism: 2, 2
- Secondary transporters: 2, 2
- Phosphate and sulfur: 2, 1
- Energy Metabolism: 2, 2
- Oxidoreduction of electron transfer metabolites: 2, 14
- Biomass and maintenance functions: 2, 3
- Amino Acid Metabolism: 2, 2
- Respiration: 2, 1
- Urea cycle and metabolism of amino groups: 1, 2
- Carbohydrate Metabolism: 1, 1
- Vitamins and Cofactor Biosynthesis: 1, 1
- Stickland Reaction: 1, 1
- Cellulose Metabolism: 1, 1
- Other function: 1, 1
- Amino acids and related molecules: 1, 1
- Methane metabolism: 1, 2
- Wood Ljungadhl Pathway: 1, 1
- Iron uptake and metabolism: 1, 3
- Membrane bioenergetics: 1, 1
- Photosynthesis: 1, 0
- Calvin cycle/Pentose phosphate pathway: 1, 1
- Purine metabolism: 1, 1
- Glutathione metabolism: 1, 2
- Central Metabolism: 1, 2
- Lipids: 1, 2
- Fatty acid elongation: 1, 2
- Polyprenyl Metabolism: 1, 1
- Inositol phosphate metabolism: 1, 0
- 1 2 Propanediol Catabolism: 1, 1
- Inositol Metabolism: 1, 1
- Other: 1, 0
- Pyrimidine metabolism: 1, 1
- Nitrite metabolism: 1, 1
- ORN transport: 1, 4
- TCA cycle: 1, 1
- Vitamin B6 metabolism: 1, 1
- Raffinose Metabolism: 1, 1
- Alternate Carbon source: 1, 0
- Pentose and glucuronate interconversions: 1, 1
- Fructose and mannose metabolism: 1, 0
- Glycogen and sucrose metabolism: 1, 1
- FUM transport: 1, 1
- Cofactor and Prosthetic Group Metabolism: 1, 4
- Thiamine metabolism: 1, 0
- Tryptophan metabolism: 1, 6

Biomass reaction Biomass reaction: 0.000215957 10-Formyltetrahydrofolate + 0.497466 L-Alanine + 0.000215957 S-Adenosyl-L-methionine + 0.286451 L-Arginine + 0.233442 L-Asparagine + 0.233442 L-Aspartate + 52.4155 ATP + 0.00504062 Calcium + 0.00504062 Chloride + 0.000557809 Coenzyme A + 9.68419e-05 Co2+ + 0.129292 CTP + 0.000686609 Cu2+ + 0.0886878 L-Cysteine + 0.0253397 DATP + 0.0261638 DCTP + 0.0261638 DGTP + 0.0253397 DTTP + 0.000215957 Flavin adenine dinucleotide oxidized + 0.00650293 Fe2+ + 0.00756142 Fe3+ + 0.254849 L-Glutamine + 0.254849 L-Glutamate + 0.59329 Glycine + 0.208303 GTP + 47.0666 H2O + 0.0917461 L-Histidine + 0.281354 L-Isoleucine + 0.189029 Potassium + 0.436303 L-Leucine + 0.332324 L-Lysine + 0.148832 L-Methionine + 0.00840103 Magnesium + 0.000215957 5,10-Methylenetetrahydrofolate + 0.000669178 Mn2+ + 9.68419e-05 Menaquinol 8 + 0.00177318 Nicotinamide adenine dinucleotide + 0.000432883 Nicotinamide adenine dinucleotide phosphate + 0.179414 L-Phenylalanine + 0.214074 L-Proline + 0.000215957 Pyridoxal 5'-phosphate + 0.000215957 Riboflavin + 0.208977 L-Serine + 0.004201 Sulfate + 0.000215957 5,6,7,8-Tetrahydrofolate + 0.000215957 Thiamine diphosphate + 0.245675 L-Threonine + 0.0550478 L-Tryptophan + 0.133541 L-Tyrosine + 0.0968419 Undecaprenyl-diphospho-N-acetylmuramoyl-(N-acetylglucosamine)-L-ala-D-glu-meso-2,6-diaminopimeloyl-D-ala-D-ala + 0.139553 UTP + 0.409798 L-Valine + 0.000330231 Zinc => 52.2462 ADP + 52.2462 H+ + 52.242 Phosphate + 0.749462 Diphosphate